A KEGG organism pathway
Organism: Thermanaerosceptrum fracticalcis (Prokaryotes > Bacteria > Clostridia > Thermanaerosceptrum)
Projected from a reference pathway through KEGG orthologs, so not all of it need apply to this organism.

Genes
ligA (BR63_16275): NAD-dependent DNA ligase LigA [K01972; EC 6.5.1.2]
dnaB (BR63_05730): replicative DNA helicase [K02314; EC 5.6.2.3]
dnaB (BR63_12965): replicative DNA helicase [K02314; EC 5.6.2.3]
BR63_07160: DNA primase [K02316; EC 2.7.7.101]
polA (BR63_00095): DNA polymerase I [K02335; EC 2.7.7.7]
BR63_16180: DNA polymerase III subunit alpha [K02337; EC 2.7.7.7]
dnaN (BR63_13510): DNA polymerase III subunit beta [K02338; EC 2.7.7.7]
holA (BR63_07530): DNA polymerase III subunit delta [K02340; EC 2.7.7.7]
holB (BR63_13795): DNA polymerase III subunit delta' [K02341; EC 2.7.7.7]
dnaX (BR63_13705): DNA polymerase III subunit gamma/tau [K02343; EC 2.7.7.7]
ssb (BR63_03295): single-strand DNA-binding protein [K03111]
ssb (BR63_05725): single-strand DNA-binding protein [K03111]
ssb (BR63_13000): single-strand DNA-binding protein [K03111]
BR63_02945: reverse transcriptase-like protein [K03469; EC 3.1.26.4]
rnhA (BR63_13950): ribonuclease HI [K03469; EC 3.1.26.4]
BR63_06135: ribonuclease HII [K03470; EC 3.1.26.4]
BR63_05025: PolC-type DNA polymerase III [K03763; EC 2.7.7.7]

The pathway described above: DNA replication - Thermanaerosceptrum fracticalcis
KEGG pathway tfr03030
Class: Genetic Information Processing > Replication and repair

A complex network of interacting proteins and enzymes is required for DNA replication. Generally, DNA replication follows a multistep enzymatic pathway. At the DNA replication fork, a DNA helicase (DnaB or MCM complex) precedes the DNA synthetic machinery and unwinds the duplex parental DNA in cooperation with the SSB or RPA. On the leading strand, replication occurs continuously in a 5 to 3 direction, whereas on the lagging strand, DNA replication occurs discontinuously by synthesis and joining of short Okazaki fragments. In prokaryotes, the leading strand replication apparatus consists of a DNA polymerase (pol III core), a sliding clamp (beta), and a clamp loader (gamma delta complex). The DNA primase (DnaG) is needed to form RNA primers. Normally, during replication of the lagging-strand DNA template, an RNA primer is removed either by an RNase H or by the 5 to 3 exonuclease activity of DNA pol I, and the DNA ligase joins the Okazaki fragments. In eukaryotes, three DNA polymerases (alpha, delta, and epsilon) have been identified. DNA primase forms a permanent complex with DNA polymerase alpha. PCNA and RFC function as a clamp and a clamp loader. FEN 1 and RNase H1 remove the RNA from the Okazaki fragments and DNA ligase I joins the DNA.
